Lipid metabolism > fatty acid biosynthesis > acetyl-CoA generation > plastidial pyruvate dehydrogenase complex > E1 pyruvate dehydrogenase subcomplex > subunit beta
Asparagus officinalis, MapMan bin assignment (PLAZA 5.0)

Identifier: 5.1.2.2.1.2
Parent bin: Lipid metabolism > fatty acid biosynthesis > acetyl-CoA generation > plastidial pyruvate dehydrogenase complex > E1 pyruvate dehydrogenase subcomplex

Genes assigned to this bin (1):
- evm.TU.AsparagusV1_08.3110.V1.1
